Pathway: Citrate cycle (TCA cycle) - Eggerthella lenta
KEGG pathway ele00020
Organism: Eggerthella lenta (Prokaryotes > Bacteria > Actinomycetota > Eggerthella)
The steps and any description are KEGG's general ones. This genome's genes are matched to them by orthology.
Class: Metabolism > Carbohydrate metabolism

The citrate cycle (TCA cycle, Krebs cycle) is an important aerobic pathway for the final steps of the oxidation of carbohydrates and fatty acids. The cycle starts with acetyl-CoA, the activated form of acetate, derived from glycolysis and pyruvate oxidation for carbohydrates and from beta oxidation of fatty acids. The two-carbon acetyl group in acetyl-CoA is transferred to the four-carbon compound of oxaloacetate to form the six-carbon compound of citrate. In a series of reactions two carbons in citrate are oxidized to CO2 and the reaction pathway supplies NADH for use in the oxidative phosphorylation and other metabolic processes. The pathway also supplies important precursor metabolites including 2-oxoglutarate. At the end of the cycle the remaining four-carbon part is transformed back to oxaloacetate. According to the genome sequence data, many organisms seem to lack genes for the full cycle, but contain genes for specific segments.

## Citrate cycle, first carbon oxidation, oxaloacetate => 2-oxoglutarate (module M00010, complete in this genome)
1. Oxaloacetate + Acetyl-CoA <=> Citrate. Citrate + CoA <=> Acetyl-CoA + H2O + Oxaloacetate (R00351, EC 2.3.3.1, 2.3.3.5). Catalysed by citrate synthase: Elen_0085.
2. Citrate <=> Isocitrate. Citrate <=> cis-Aconitate + H2O (R01325, EC 4.2.1.3). Catalysed by aconitate hydratase: Elen_2333. Then: Isocitrate <=> cis-Aconitate + H2O (R01900, EC 4.2.1.3). Catalysed by aconitate hydratase: Elen_2333. Alternatively: Citrate <=> Isocitrate (R01324, EC 4.2.1.3). Catalysed by aconitate hydratase: Elen_2333.
3. Isocitrate => 2-Oxoglutarate. Isocitrate + NADP+ <=> Oxalosuccinate + NADPH + H+ (R01899, EC 1.1.1.42). Catalysed by isocitrate dehydrogenase: Elen_1459. Then: Oxalosuccinate <=> 2-Oxoglutarate + CO2 (R00268, EC 1.1.1.42). Catalysed by isocitrate dehydrogenase: Elen_1459. Alternatively: Isocitrate + NADP+ <=> 2-Oxoglutarate + CO2 + NADPH + H+ (R00267, EC 1.1.1.42). Catalysed by isocitrate dehydrogenase: Elen_1459. Alternatively: Isocitrate + NAD+ <=> 2-Oxoglutarate + CO2 + NADH + H+ (R00709, EC 1.1.1.41). Catalysed by isocitrate dehydrogenase (NAD+): Elen_2334.

## Citrate cycle (TCA cycle, Krebs cycle) (module M00009, partly present)
1. Acetyl-CoA + Oxaloacetate <=> Citrate. Reaction R00351 (Elen_0085), as in step 1 of module M00010.
2. Citrate <=> Isocitrate. Reaction R01325 (Elen_2333), as in step 2 of module M00010. Then: Reaction R01900 (Elen_2333), as in step 2 of module M00010. Alternatively: Reaction R01324 (Elen_2333), as in step 2 of module M00010.
3. Isocitrate => 2-Oxoglutarate. Reaction R01899 (Elen_1459), as in step 3 of module M00010. Then: Reaction R00268 (Elen_1459), as in step 3 of module M00010. Alternatively: Reaction R00267 (Elen_1459), as in step 3 of module M00010. Alternatively: Reaction R00709 (Elen_2334), as in step 3 of module M00010.
4. 2-Oxoglutarate + Enzyme N6-(lipoyl)lysine => [Dihydrolipoyllysine-residue succinyltransferase] S-succinyldihydrolipoyllysine. Reaction R00621 then R03316 or R01700. No gene is listed for this step.
5. [Dihydrolipoyllysine-residue succinyltransferase] S-succinyldihydrolipoyllysine <=> Succinyl-CoA + Enzyme N6-(dihydrolipoyl)lysine. Reaction R02570. No gene is listed for this step.
6. Enzyme N6-(dihydrolipoyl)lysine <=> Enzyme N6-(lipoyl)lysine. Reaction R07618. No gene is listed for this step.
* Alternative to steps 4-5: 2-Oxoglutarate <=> Succinyl-CoA. 2 Reduced ferredoxin + Succinyl-CoA + CO2 + 2 H+ <=> 2 Oxidized ferredoxin + 2-Oxoglutarate + CoA (R01197, EC 1.2.7.11, 1.2.7.3). Catalysed by 2-oxoglutarate/2-oxoacid ferredoxin oxidoreductase subunit alpha: Elen_1705; 2-oxoglutarate/2-oxoacid ferredoxin oxidoreductase subunit beta: Elen_1704; 2-oxoglutarate ferredoxin oxidoreductase subunit delta: Elen_1706; 2-oxoglutarate ferredoxin oxidoreductase subunit gamma: Elen_1703.
7. Succinyl-CoA <=> Succinate. Reaction R00405 or R00432 or R00727 or R10343. No gene is listed for this step.
8. Succinate <=> Fumarate. Reaction R02164. No gene is listed for this step.
9. Fumarate <=> (S)-Malate. (S)-Malate <=> Fumarate + H2O (R01082, EC 4.2.1.2). Catalysed by fumarate hydratase subunit alpha: Elen_1143; fumarate hydratase subunit beta: Elen_1144.
10. (S)-Malate <=> Oxaloacetate. (S)-Malate + NAD+ <=> Oxaloacetate + NADH + H+ (R00342, EC 1.1.1.37). Catalysed by malate dehydrogenase: Elen_1140.

## Further reactions
* Pyruvate <=> Acetyl-CoA. 2 Reduced ferredoxin + Acetyl-CoA + CO2 + 2 H+ <=> 2 Oxidized ferredoxin + Pyruvate + CoA (R01196, EC 1.2.7.1, 1.2.7.11). Catalysed by pyruvate ferredoxin oxidoreductase alpha subunit: Elen_0417; pyruvate ferredoxin oxidoreductase beta subunit: Elen_0418; pyruvate ferredoxin oxidoreductase gamma subunit: Elen_0416; 2-oxoglutarate/2-oxoacid ferredoxin oxidoreductase subunit alpha: Elen_1705; 2-oxoglutarate/2-oxoacid ferredoxin oxidoreductase subunit beta: Elen_1704; pyruvate-ferredoxin/flavodoxin oxidoreductase: Elen_2143.

## Compounds on the reference map, across all species
Pyruvate; Acetyl-CoA; 2-Oxoglutarate; Oxaloacetate; Succinate; Thiamin diphosphate; Phosphoenolpyruvate; Succinyl-CoA; Fumarate; (S)-Malate; Citrate; Isocitrate; cis-Aconitate; 2-(alpha-Hydroxyethyl)thiamine diphosphate; Oxalosuccinate; 3-Carboxy-1-hydroxypropyl-ThPP; Enzyme N6-(lipoyl)lysine; Enzyme N6-(dihydrolipoyl)lysine; [Dihydrolipoyllysine-residue succinyltransferase] S-succinyldihydrolipoyllysine; [Dihydrolipoyllysine-residue acetyltransferase] S-acetyldihydrolipoyllysine

## Modules complete in this genome
* Citrate cycle, first carbon oxidation, oxaloacetate => 2-oxoglutarate (M00010)
* Pyruvate oxidation, pyruvate => acetyl-CoA (M00307)

## Related pathways
* Glycolysis / Gluconeogenesis; Fatty acid biosynthesis; Fatty acid degradation; Oxidative phosphorylation; Arginine biosynthesis; Alanine, aspartate and glutamate metabolism; Valine, leucine and isoleucine degradation; Tyrosine metabolism; D-Amino acid metabolism; Glyoxylate and dicarboxylate metabolism
